Pentose phosphate pathway in Bifidobacterium dolichotidis

Class: Carbohydrate degradation. Proteins placed by automatic annotation (unreviewed entries).

Sub-pathway: D-ribose 5-phosphate from D-ribulose 5-phosphate (non-oxidative stage)
Step 1 of 1: ribose-5-phosphate isomerase (EC 5.3.1.6). Genes: rpiA (D2E26_0994, A0A430FQ36)
  aldehydo-D-ribose 5-phosphate = D-ribulose 5-phosphate [RHEA:14657]

Sub-pathway: D-glyceraldehyde 3-phosphate and beta-D-fructose 6-phosphate from D-ribose 5-phosphate and D-xylulose 5-phosphate (non-oxidative stage)
Step 2 of 3: transaldolase (EC 2.2.1.2). Genes: tal (D2E26_0626, A0A430FT54)
  D-sedoheptulose 7-phosphate + D-glyceraldehyde 3-phosphate = D-erythrose 4-phosphate + beta-D-fructose 6-phosphate [RHEA:17053]

Sub-pathway: D-ribulose 5-phosphate from D-glucose 6-phosphate (oxidative stage)
Step 1 of 3: glucose-6-phosphate dehydrogenase (NADP(+)) (EC 1.1.1.49); glucose-6-phosphate dehydrogenase [NAD(P)(+)] (EC 1.1.1.363). Genes: zwf (D2E26_0401, A0A430FSI9)
  D-glucose 6-phosphate + NADP(+) = 6-phospho-D-glucono-1,5-lactone + NADPH + H(+) [RHEA:15841]
Step 2 of 3: 6-phosphogluconolactonase (EC 3.1.1.31). Genes: D2E26_0399 (A0A430FSH5)
  6-phospho-D-glucono-1,5-lactone + H2O = 6-phospho-D-gluconate + H(+) [RHEA:12556]
Step 3 of 3: phosphogluconate dehydrogenase (NADP(+)-dependent, decarboxylating) (EC 1.1.1.44). Genes: D2E26_0398 (A0A430FSJ6)
  6-phospho-D-gluconate + NADP(+) = D-ribulose 5-phosphate + CO2 + NADPH [RHEA:10116]
